RNA processing > organelle machinery > RNA modification > C-to-U RNA editing > PPR-type RNA editing factor activities > RNA editing factor (MEF13)
Phyllostachys edulis, MapMan bin assignment (PLAZA 5.0)

Identifier: 16.11.3.3.4.11
Parent bin: RNA processing > organelle machinery > RNA modification > C-to-U RNA editing > PPR-type RNA editing factor activities

Genes assigned to this bin (1):
- PH02Gene38030
